PHAs Metabolism in Pseudomonas benzenivorans DSM 8628
Subsystem of EMBL GEMs Pseudomonas benzenivorans DSM 8628, a genome-scale metabolic model of Pseudomonas benzenivorans DSM 8628. It holds 24 reactions and 5 genes.
The model file names no subsystems; reactions are grouped by the subsystem or pathway that their identifiers have in BiGG, VMH, KEGG or MetaCyc, so a group may be only a fragment of its pathway.

reaction | equation | compartment | EC | gene rule | PMID
3HAACOAT100: 3 Hydroxyacyl ACPCoA Transacylase | (R)-3-Hydroxydecanoyl-[acyl-carrier protein] + Coenzyme A <=> Acyl carrier protein + (R)-Hydroxydecanoyl-CoA | cytosol | - | WP_090447125.1 | -
3HAACOAT120: 3 Hydroxyacyl ACPCoA Transacylase | (R)-3-Hydroxydodecanoyl-[acyl-carrier protein] + Coenzyme A <=> Acyl carrier protein + (R)-3-Hydroxydodecanoyl-CoA | cytosol | - | WP_090447125.1 | -
3HAACOAT140: 3 Hydroxyacyl ACPCoA Transacylase | (R)-3-Hydroxytetradecanoyl-[acyl-carrier protein] + Coenzyme A <=> Acyl carrier protein + (R)-3-hydroxytetradecanoyl-coa | cytosol | - | WP_090447125.1 | -
3HAACOAT60: 3 Hydroxyacyl ACPCoA Transacylase | (R)-3-Hydroxyhexanoyl-[acyl-carrier protein] + Coenzyme A <=> Acyl carrier protein + (R)-Hydroxyhexanoyl-CoA | cytosol | - | WP_090447125.1 | -
3HAACOAT80: 3 Hydroxyacyl ACPCoA Transacylase | (R)-3-Hydroxyoctanoyl-[acyl-carrier protein] + Coenzyme A <=> Acyl carrier protein + (R)-Hydroxyoctanoyl-CoA | cytosol | - | WP_090447125.1 | -
PHAPC80 | (R)-Hydroxyoctanoyl-CoA + Medium-chain length Polyhydroxyalkanoate growing. => Coenzyme A + C8:0-Medium-chain length Polyhydroxyalkanoate. | cytosol | - | WP_090440852.1 or WP_090447126.1 | -
DPHAPC80 | Coenzyme A + C8:0-Medium-chain length Polyhydroxyalkanoate. => (R)-Hydroxyoctanoyl-CoA + Medium-chain length Polyhydroxyalkanoate growing. | cytosol | - | WP_090440855.1 | -
RHACOAR80: 3R  3 Hydroxyacyl CoANADP oxidoreductase | 3-Oxooctanoyl-CoA + H+ + Nicotinamide adenine dinucleotide phosphate - reduced <=> Nicotinamide adenine dinucleotide phosphate + (R)-Hydroxyoctanoyl-CoA | cytosol | 1.1.1.36 | WP_090442406.1 | -
PHAPC100 | (R)-Hydroxydecanoyl-CoA + Medium-chain length Polyhydroxyalkanoate growing. => Coenzyme A + C10:0-Medium-chain length Polyhydroxyalkanoate. | cytosol | - | WP_090440852.1 or WP_090447126.1 | -
DPHAPC100 | Coenzyme A + C10:0-Medium-chain length Polyhydroxyalkanoate. => (R)-Hydroxydecanoyl-CoA + Medium-chain length Polyhydroxyalkanoate growing. | cytosol | - | WP_090440855.1 | -
RHACOAR100: 3R  3 Hydroxyacyl CoANADP oxidoreductase | 3-Oxodecanoyl-CoA + H+ + Nicotinamide adenine dinucleotide phosphate - reduced <=> Nicotinamide adenine dinucleotide phosphate + (R)-Hydroxydecanoyl-CoA | cytosol | 1.1.1.36 | WP_090442406.1 | -
PHAPC120 | (R)-3-Hydroxydodecanoyl-CoA + Medium-chain length Polyhydroxyalkanoate growing. => Coenzyme A + C12:0-Medium-chain length Polyhydroxyalkanoate. | cytosol | - | WP_090440852.1 or WP_090447126.1 | -
DPHAPC120 | Coenzyme A + C12:0-Medium-chain length Polyhydroxyalkanoate. => (R)-3-Hydroxydodecanoyl-CoA + Medium-chain length Polyhydroxyalkanoate growing. | cytosol | - | WP_090440855.1 | -
RHACOAR120: R  Hydroxyacyl CoANADP oxidoreductase | 3-Oxododecanoyl-CoA + H+ + Nicotinamide adenine dinucleotide phosphate - reduced <=> Nicotinamide adenine dinucleotide phosphate + (R)-3-Hydroxydodecanoyl-CoA | cytosol | - | WP_090442406.1 | -
PHAPC121 | (R)-Hydroxydodecanoyl-5-en-CoA + Medium-chain length Polyhydroxyalkanoate growing. => Coenzyme A + C12:1-Medium-chain length Polyhydroxyalkanoate. | cytosol | - | WP_090440852.1 or WP_090447126.1 | -
DPHAPC121 | Coenzyme A + C12:1-Medium-chain length Polyhydroxyalkanoate. => (R)-Hydroxydodecanoyl-5-en-CoA + Medium-chain length Polyhydroxyalkanoate growing. | cytosol | - | WP_090440855.1 | -
PHAPC140 | (R)-3-hydroxytetradecanoyl-coa + Medium-chain length Polyhydroxyalkanoate growing. => Coenzyme A + C14:0-Medium-chain length Polyhydroxyalkanoate. | cytosol | - | WP_090440852.1 or WP_090447126.1 | -
DPHAPC140 | Coenzyme A + C14:0-Medium-chain length Polyhydroxyalkanoate. => (R)-3-hydroxytetradecanoyl-coa + Medium-chain length Polyhydroxyalkanoate growing. | cytosol | - | WP_090440855.1 | -
RHACOAR140: 3R  3 Hydroxyacyl CoANADP oxidoreductase | 3-Oxotetradecanoyl-CoA + H+ + Nicotinamide adenine dinucleotide phosphate - reduced <=> Nicotinamide adenine dinucleotide phosphate + (R)-3-hydroxytetradecanoyl-coa | cytosol | 1.1.1.36 | WP_090442406.1 | -
PHAPC141 | (R)-3-hydroxy-cis-myristol-7-eoyl-CoA + Medium-chain length Polyhydroxyalkanoate growing. => Coenzyme A + C14:1-Medium-chain length Polyhydroxyalkanoate. | cytosol | - | WP_090440852.1 or WP_090447126.1 | -
DPHAPC141 | Coenzyme A + C14:1-Medium-chain length Polyhydroxyalkanoate. => (R)-3-hydroxy-cis-myristol-7-eoyl-CoA + Medium-chain length Polyhydroxyalkanoate growing. | cytosol | - | WP_090440855.1 | -
PHAPC60 | (R)-Hydroxyhexanoyl-CoA + Medium-chain length Polyhydroxyalkanoate growing. => Coenzyme A + C6:0-Medium-chain length Polyhydroxyalkanoate | cytosol | - | WP_090440852.1 or WP_090447126.1 | -
DPHAPC60 | Coenzyme A + C6:0-Medium-chain length Polyhydroxyalkanoate => (R)-Hydroxyhexanoyl-CoA + Medium-chain length Polyhydroxyalkanoate growing. | cytosol | - | WP_090440855.1 | -
RHACOAR60: 3R  3 Hydroxyacyl CoANADP oxidoreductase | 3-Oxohexanoyl-CoA + H+ + Nicotinamide adenine dinucleotide phosphate - reduced <=> Nicotinamide adenine dinucleotide phosphate + (R)-Hydroxyhexanoyl-CoA | cytosol | 1.1.1.36 | WP_090442406.1 | -

Genes: WP_090447125.1, WP_090440855.1, WP_090440852.1, WP_090447126.1, WP_090442406.1